Clusters of the STRING functional association network
Organism: Brucella intermedia
Each line gives the genes, then the name.

OAE44197.1, OAE46548.1, OAE46549.1, OAE39709.1, OAE38507.1, OAE38508.1, OAE38883.1, OAE38549.1, OAE38550.1, OAE38551.1, OAE38567.1, OAE38568.1, OAE38569.1, OAE38570.1, OAE36416.1, OAE49088.1, A7J42_22450, OAE47489.1, OAE47490.1, OAE47491.1, OAE47492.1 -> Mixed, incl. Pilus, and Pertussis
OAE46548.1, OAE46549.1, OAE38507.1, OAE38508.1, OAE38883.1, OAE38567.1, OAE38568.1, OAE38569.1, OAE38570.1, A7J42_22450, OAE47489.1, OAE47490.1, OAE47491.1, OAE47492.1 -> Mixed, incl. Pilus, and Pertussis
OAE38507.1, OAE38508.1, OAE38883.1, A7J42_22450, OAE47489.1, OAE47490.1, OAE47491.1, OAE47492.1 -> Pilus, and Pertussis
OAE44197.1, OAE39709.1, OAE38549.1, OAE38550.1, OAE38551.1, OAE36416.1, OAE49088.1 -> Mixed, incl. HEPN domain, and Acid phosphatase homologues
OAE39884.1, OAE39885.1, OAE39886.1, OAE39887.1, OAE39888.1 -> Mixed, incl. Protein of unknown function DUF2938, and Permease family
OAE47602.1, OAE47589.1, OAE47590.1, OAE47591.1, OAE47592.1 -> Mixed, incl. Lysozyme inhibitor LprI, and Cell surface
OAE44077.1, OAE44078.1, OAE44079.1, OAE44080.1, OAE44205.1, OAE44206.1, OAE44207.1, OAE46276.1, OAE46668.1, OAE46669.1, OAE41200.1, ahpD -> Mixed, incl. SNARE associated Golgi protein, and Integral membrane protein TerC
OAE44205.1, OAE44206.1, OAE44207.1, OAE46668.1, OAE46669.1 -> SNARE associated Golgi protein, and Integral membrane protein TerC
OAE44493.1, OAE44494.1, OAE46086.1, OAE46570.1, OAE41202.1, OAE37732.1 -> Peptidyl-proline modification, and Manganese/iron superoxide dismutase
OAE44077.1, OAE44078.1, OAE44079.1, OAE44080.1, OAE41200.1 -> Mixed, incl. Tetracycline resistance protein TetA/multidrug resistance protein MdtG, and LytTr DNA-binding domain
OAE44513.1, OAE43997.1, OAE44063.1, OAE44221.1, OAE44482.1, OAE46174.1, OAE46180.1, OAE46181.1, OAE46182.1, OAE46270.1, OAE46271.1, OAE46511.1, OAE46556.1, OAE46557.1, OAE46558.1, OAE46559.1, OAE46589.1, OAE42120.1, OAE42140.1, OAE42141.1, OAE42272.1, OAE42274.1, OAE42275.1, OAE42290.1, OAE42330.1, OAE42357.1, OAE42423.1, OAE42462.1, OAE42474.1, OAE42667.1, OAE42574.1, ampC, OAE41092.1, OAE39651.1, OAE39825.1, OAE48703.1, A7J42_16320, OAE38575.1, OAE38638.1, OAE38659.1, OAE38667.1, OAE38697.1, OAE38698.1, OAE38759.1, OAE37860.1, OAE36452.1, OAE36508.1, OAE36526.1, OAE36527.1, OAE36528.1, OAE49031.1, OAE49059.1, OAE49060.1, OAE49061.1, OAE49062.1, OAE49337.1, OAE49390.1, OAE48298.1, OAE37044.1, OAE37062.1 -> LysR substrate binding domain, and Programmed cell death
OAE44513.1, OAE43997.1, OAE44063.1, OAE44221.1, OAE44482.1, OAE46270.1, OAE46271.1, OAE46511.1, OAE46589.1, OAE42120.1, OAE42140.1, OAE42141.1, OAE42272.1, OAE42274.1, OAE42275.1, OAE42290.1, OAE42330.1, OAE42357.1, OAE42423.1, OAE42462.1, OAE42474.1, OAE42667.1, OAE42574.1, ampC, OAE41092.1, OAE39651.1, OAE39825.1, OAE48703.1, A7J42_16320, OAE38575.1, OAE38638.1, OAE38659.1, OAE38667.1, OAE38697.1, OAE38698.1, OAE38759.1, OAE37860.1, OAE36452.1, OAE36508.1, OAE36526.1, OAE36527.1, OAE36528.1, OAE49031.1, OAE49059.1, OAE49060.1, OAE49061.1, OAE49062.1, OAE49337.1, OAE49390.1, OAE48298.1, OAE37044.1, OAE37062.1 -> LysR substrate binding domain, and AI-2E family transporter
OAE44513.1, OAE43997.1, OAE44063.1, OAE44221.1, OAE44482.1, OAE46270.1, OAE46271.1, OAE46589.1, OAE42120.1, OAE42272.1, OAE42274.1, OAE42275.1, OAE42290.1, OAE42330.1, OAE42357.1, OAE42423.1, OAE42462.1, OAE42474.1, OAE42667.1, OAE42574.1, ampC, OAE41092.1, OAE39651.1, OAE39825.1, OAE48703.1, A7J42_16320, OAE38575.1, OAE38638.1, OAE38659.1, OAE38667.1, OAE38697.1, OAE38698.1, OAE38759.1, OAE37860.1, OAE36452.1, OAE36508.1, OAE36526.1, OAE36527.1, OAE36528.1, OAE49031.1, OAE49337.1, OAE49390.1, OAE48298.1, OAE37044.1, OAE37062.1 -> LysR substrate binding domain
OAE44513.1, OAE43997.1, OAE44063.1, OAE44221.1, OAE44482.1, OAE46589.1, OAE42120.1, OAE42272.1, OAE42274.1, OAE42275.1, OAE42290.1, OAE42330.1, OAE42357.1, OAE42423.1, OAE42462.1, OAE42474.1, OAE42667.1, OAE42574.1, OAE39651.1, OAE39825.1, OAE48703.1, A7J42_16320, OAE38575.1, OAE38638.1, OAE38659.1, OAE38667.1, OAE38697.1, OAE38698.1, OAE38759.1, OAE37860.1, OAE36452.1, OAE36508.1, OAE49031.1, OAE49337.1, OAE49390.1, OAE48298.1, OAE37044.1, OAE37062.1 -> LysR substrate binding domain
OAE43997.1, OAE44063.1, OAE44221.1, OAE44482.1, OAE46589.1, OAE42120.1, OAE42290.1, OAE42330.1, OAE42357.1, OAE42423.1, OAE42462.1, OAE42474.1, OAE42667.1, OAE42574.1, OAE39651.1, OAE39825.1, OAE48703.1, A7J42_16320, OAE38575.1, OAE38638.1, OAE38659.1, OAE38667.1, OAE38759.1, OAE37860.1, OAE36452.1, OAE36508.1, OAE49031.1, OAE49337.1, OAE49390.1, OAE48298.1, OAE37044.1, OAE37062.1 -> LysR substrate binding domain
OAE43997.1, OAE44221.1, OAE44482.1, OAE46589.1, OAE42120.1, OAE42357.1, OAE42423.1, OAE42462.1, OAE42474.1, OAE42667.1, OAE42574.1, OAE39651.1, OAE39825.1, OAE48703.1, A7J42_16320, OAE38575.1, OAE38638.1, OAE38659.1, OAE38667.1, OAE38759.1, OAE37860.1, OAE36452.1, OAE36508.1, OAE49031.1, OAE49390.1, OAE48298.1, OAE37044.1 -> LysR substrate binding domain
OAE43997.1, OAE44221.1, OAE46589.1, OAE42120.1, OAE42357.1, OAE42423.1, OAE42462.1, OAE42474.1, OAE42667.1, OAE42574.1, OAE39651.1, OAE48703.1, A7J42_16320, OAE38638.1, OAE38659.1, OAE38667.1, OAE38759.1, OAE36452.1, OAE49031.1, OAE49390.1, OAE48298.1, OAE37044.1 -> LysR substrate binding domain
OAE43997.1, OAE44221.1, OAE42423.1, OAE42462.1, OAE42474.1, OAE42667.1, OAE42574.1, OAE39651.1, OAE38667.1, OAE36452.1, OAE49031.1, OAE49390.1, OAE48298.1, OAE37044.1 -> LysR substrate binding domain
OAE43997.1, OAE42423.1, OAE42462.1, OAE42667.1, OAE48298.1, OAE37044.1 -> LysR substrate binding domain
OAE44221.1, OAE42474.1, OAE42574.1, OAE39651.1, OAE38667.1 -> Transcription regulator HTH, LysR
OAE44482.1, OAE39825.1, OAE38575.1, OAE37860.1, OAE36508.1 -> Transcription regulator HTH, LysR
OAE44062.1, OAE44146.1, OAE44423.1, OAE44440.1, OAE46009.1, OAE46156.1, OAE46340.1, OAE46713.1, OAE42220.1, msrB, OAE42396.1, OAE39826.1, msrA -> Thioredoxin domain, and Protein-disulfide reductase (NAD(P)) activity
OAE44146.1, OAE46009.1, OAE46340.1, OAE46713.1, OAE39826.1 -> Redoxin, and Peroxiredoxin, AhpC-type
OAE43840.1, dap, OAE43842.1, OAE42514.1, OAE41021.1, OAE39641.1, OAE48676.1, OAE48712.1, OAE48677.1, OAE48678.1, OAE36495.1, OAE36529.1, OAE36530.1, OAE36531.1 -> Mixed, incl. Peroxidase activity, and TetR transcriptional regulator CgmR-like, C-terminal domain
OAE48676.1, OAE48712.1, OAE48677.1, OAE48678.1, OAE36529.1, OAE36530.1, OAE36531.1 -> Mixed, incl. TetR transcriptional regulator CgmR-like, C-terminal domain, and NADPH dehydrogenase (quinone) activity
OAE43840.1, dap, OAE43842.1, OAE42514.1, OAE41021.1, OAE39641.1, OAE36495.1 -> Mixed, incl. Cation efflux protein, and OsmC/Ohr family
OAE44526.1, trmL, OAE44020.1, OAE44021.1, OAE42164.1, OAE42165.1, OAE42166.1, OAE42167.1, OAE42168.1, OAE42169.1, OAE42250.1, OAE42251.1, OAE42252.1, OAE42253.1, OAE36427.1, OAE36428.1 -> Mixed, incl. Type 1 protein exporter, and Aerobic electron transport chain
OAE42164.1, OAE42165.1, OAE42166.1, OAE42167.1, OAE42168.1, OAE42169.1, OAE42250.1, OAE42251.1, OAE42252.1, OAE42253.1 -> Mixed, incl. Aerobic electron transport chain, and Type 1 protein exporter
OAE42164.1, OAE42165.1, OAE42166.1, OAE42167.1, OAE42168.1 -> Aerobic electron transport chain, and Oligopeptide transport
OAE44526.1, trmL, OAE44020.1, OAE44021.1, OAE36427.1, OAE36428.1 -> Mixed, incl. Type 1 protein exporter, and Nucleoside phosphorylase superfamily
OAE44523.1, OAE44026.1, OAE44046.1, OAE44097.1, OAE44219.1, OAE44220.1, OAE46764.1, OAE46767.1, OAE46768.1, OAE46535.1, OAE42109.1, OAE42531.1, OAE41120.1, OAE41121.1, OAE41122.1, OAE41124.1, OAE41125.1, OAE41126.1, OAE39953.1, OAE38571.1, OAE38894.1, OAE38895.1, OAE37733.1, OAE36524.1, OAE36525.1 -> Mixed, incl. Helix_turn_helix, arabinose operon control protein, and YCII-related
OAE44523.1, OAE44026.1, OAE44219.1, OAE44220.1, OAE46767.1, OAE46768.1, OAE46535.1, OAE42109.1, OAE42531.1, OAE41120.1, OAE41121.1, OAE41122.1, OAE41124.1, OAE41125.1, OAE41126.1, OAE39953.1, OAE38571.1, OAE38894.1, OAE38895.1, OAE37733.1 -> Mixed, incl. DJ-1/PfpI, and Helix_turn_helix, arabinose operon control protein
OAE44026.1, OAE44219.1, OAE44220.1, OAE46767.1, OAE46768.1, OAE46535.1, OAE42109.1, OAE42531.1, OAE39953.1, OAE38571.1, OAE38894.1, OAE38895.1, OAE37733.1 -> DJ-1/PfpI, and Helix_turn_helix, arabinose operon control protein
OAE46535.1, OAE42531.1, OAE39953.1, OAE38571.1, OAE38894.1, OAE38895.1, OAE37733.1 -> DJ-1/PfpI, and Helix_turn_helix, arabinose operon control protein
OAE41120.1, OAE41121.1, OAE41122.1, OAE41124.1, OAE41125.1, OAE41126.1 -> Mixed, incl. YCII-related, and dUMP metabolic process
OAE44046.1, OAE44097.1, OAE46764.1, OAE36524.1, OAE36525.1 -> Mixed, incl. Ectoine catabolic process, and Stress responsive alpha-beta barrel
OAE44062.1, OAE44423.1, OAE44440.1, OAE46156.1, OAE42220.1, OAE42396.1 -> Thioredoxin, and Protein-disulfide reductase (NAD(P)) activity
fecE, OAE45430.1, OAE44190.1, OAE44191.1, OAE44192.1, OAE44548.1, OAE42092.1, OAE42093.1, OAE42094.1, OAE42095.1, OAE42096.1, OAE42637.1, hmuV, OAE42103.1, OAE42638.1, OAE42672.1, OAE42621.1, OAE42622.1, OAE42623.1, OAE42624.1, OAE42625.1, OAE39753.1, OAE39754.1, OAE39755.1, OAE39854.1, OAE39855.1, OAE39856.1, OAE39857.1, OAE39858.1, OAE39859.1, OAE48709.1, OAE48710.1, OAE48717.1, OAE48711.1, OAE38650.1, OAE38651.1, OAE38652.1, OAE38653.1, OAE38688.1, A7J42_20590, OAE37076.1, OAE37077.1, OAE37078.1, fecE-3, OAE37161.1, OAE37080.1, OAE37135.1, OAE37136.1, OAE37137.1, OAE37138.1, OAE37139.1, A7J42_22485, OAE45791.1, OAE45789.1, OAE45790.1 -> Mixed, incl. ABC transporter, permease protein, BtuC-like, and Iron ion transport
fecE, OAE44190.1, OAE44191.1, OAE44192.1, OAE44548.1, OAE42092.1, OAE42093.1, OAE42094.1, OAE42095.1, OAE42096.1, OAE42637.1, hmuV, OAE42622.1, OAE42623.1, OAE42624.1, OAE42625.1, OAE39753.1, OAE39754.1, OAE39755.1, OAE39854.1, OAE39855.1, OAE39856.1, OAE39857.1, OAE39858.1, OAE39859.1, OAE48711.1, OAE38650.1, OAE38651.1, OAE38652.1, A7J42_20590, OAE37076.1, OAE37077.1, OAE37078.1, fecE-3, OAE37135.1, OAE37136.1, OAE37137.1, OAE37138.1, OAE37139.1, OAE45789.1, OAE45790.1 -> Mixed, incl. ABC transporter, permease protein, BtuC-like, and Periplasmic binding protein
fecE, OAE44190.1, OAE44191.1, OAE44192.1, OAE42092.1, OAE42093.1, OAE42094.1, OAE42095.1, OAE42096.1, OAE42637.1, hmuV, OAE42622.1, OAE42623.1, OAE42624.1, OAE42625.1, OAE39753.1, OAE39754.1, OAE39755.1, OAE48711.1, OAE38650.1, OAE38651.1, OAE38652.1, A7J42_20590, OAE37076.1, OAE37077.1, OAE37078.1, fecE-3, OAE37135.1, OAE37136.1, OAE37137.1, OAE37138.1, OAE37139.1, OAE45789.1, OAE45790.1 -> Mixed, incl. Periplasmic binding protein, and ABC transporter, permease protein, BtuC-like
